A KEGG organism pathway
Organism: Leuconostoc sp. C2 (Prokaryotes > Bacteria > Bacilli > Leuconostoc)
The steps and any description are KEGG's general ones. This genome's genes are matched to them by orthology.

Reactions:
  1-Acyl-sn-glycerol 3-phosphate => Phosphatidate. Phosphatidate + CoA <=> 1-Acyl-sn-glycerol 3-phosphate + Acyl-CoA (R02241, EC 2.3.1.51). Catalysed by 1-acyl-sn-glycerol-3-phosphate acyltransferase: LGMK_01460.
  Acyl phosphate + sn-Glycerol 3-phosphate => 1-Acyl-sn-glycerol 3-phosphate. Acyl phosphate + sn-Glycerol 3-phosphate <=> 1-Acyl-sn-glycerol 3-phosphate + Orthophosphate (R12241, EC 2.3.1.275). Catalysed by acyl phosphate:glycerol-3-phosphate acyltransferase: LGMK_03025.
  1,2-Diacyl-sn-glycerol => Phosphatidate. ATP + 1,2-Diacyl-sn-glycerol <=> ADP + Phosphatidate (R02240, EC 2.7.1.107). Catalysed by diacylglycerol kinase (ATP): LGMK_04340.
  Diglucosyldiacylglycerol => Glycerophosphoglycoglycerolipid. Phosphatidylglycerol + Diglucosyldiacylglycerol <=> 1,2-Diacyl-sn-glycerol + Glycerophosphoglycoglycerolipid (R05081, EC 2.7.8.20). Catalysed by lipoteichoic acid synthase: LGMK_06295, LGMK_06520.
  1,2-Diacyl-sn-glycerol => 1,2-Diacyl-3-alpha-D-glucosyl-sn-glycerol. UDP-glucose + 1,2-Diacyl-sn-glycerol <=> UDP + 1,2-Diacyl-3-alpha-D-glucosyl-sn-glycerol (R10850, EC 2.4.1.337). Catalysed by 1,2-diacylglycerol 3-alpha-glucosyltransferase: LGMK_06540.
  1,2-Diacyl-3-alpha-D-glucosyl-sn-glycerol => alpha-Kojibiosyldiacylglycerol. UDP-glucose + 1,2-Diacyl-3-alpha-D-glucosyl-sn-glycerol <=> UDP + alpha-Kojibiosyldiacylglycerol (R05164, EC 2.4.1.208). Catalysed by 1,2-diacylglycerol-3-alpha-glucose alpha-1,2-glucosyltransferase: LGMK_06535.
  alpha-Kojibiosyldiacylglycerol => Glycerophosphoglycoglycerolipid. Phosphatidylglycerol + alpha-Kojibiosyldiacylglycerol <=> 1,2-Diacyl-sn-glycerol + Glycerophosphoglycoglycerolipid (R10849, EC 2.7.8.20). Catalysed by lipoteichoic acid synthase: LGMK_06295, LGMK_06520.
  Acyl-[acyl-carrier protein] => Acyl phosphate. Acyl-[acyl-carrier protein] + Orthophosphate <=> Acyl phosphate + Acyl-carrier protein (R12240, EC 2.3.1.274). Catalysed by phosphate acyltransferase: LGMK_00190.

Compounds on the reference map, across all species:
UDP-glucose; Acyl-CoA; sn-Glycerol 3-phosphate; D-Glucose 1-phosphate; Glycerone phosphate; Glycerol; Fatty acid; Acyl-[acyl-carrier protein]; Glycerone; 3-Phospho-D-glycerate; D-Glycerate; Phosphatidate; Triacylglycerol; D-Glyceraldehyde; 2-Phospho-D-glycerate; 1,2-Diacyl-sn-glycerol; 1-Acyl-sn-glycerol 3-phosphate; 3-Hydroxypropanal; 1-Acylglycerol; Acyl phosphate; Propane-1,3-diol; 1,2-Diacyl-3-beta-D-galactosyl-sn-glycerol; 3-D-Glucosyl-1,2-diacylglycerol; 2-Acyl-3-O-(beta-D-galactosyl)-sn-glycerol; 1,2-Diacyl-3-[3-(alpha-D-N-acetylneuraminyl)-beta-D-galactosyl]-sn-glycerol; 3-beta-D-Galactosyl-sn-glycerol; Digalactosyl-diacylglycerol; Acyl1-monogalactosyl-diacylglycerol; Diglucosyldiacylglycerol; Glycerophosphoglycoglycerolipid; Lipoteichoic acid; 1,2-Diacyl-3-alpha-D-glucosyl-sn-glycerol; alpha-Kojibiosyldiacylglycerol; UDP-6-sulfoquinovose; Sulfoquinovosyldiacylglycerol; Glycerophosphoglycoglycerolipid; Lipoteichoic acid; 1,2-Diacyl-3-O-[beta-D-galactosyl-(1->6)-beta-D-galactosyl]-sn-glycerol

This pathway is Glycerolipid metabolism - Leuconostoc sp. C2.
KEGG pathway lec00561
Class: Metabolism > Lipid metabolism

Related pathways:
  Glycolysis / Gluconeogenesis; Glycerophospholipid metabolism
